tRNA charging

Organism: Synechococcus sp. PCC 11901
Source: CyanoCyc_PCC11901 (gene list; steps from MetaCyc) (computationally predicted pathway/genome database)

Identifier: TRNA-CHARGING-PWY
Pathway class: Aminoacyl-tRNA Charging; Metabolic Clusters
Expected taxonomic range: Eukaryota; Bacteria; Archaea
References: PMID 24936059, 12130657, 16054140, 16427818, 17889423, 8797857, 10572925, 342244, 22831759, 3881255, 776674, 2693216, 2009959, 1425658, 4551738, 11237602, 11686711, 9480772, 16606699, 1097064

Summary (from the reference record of this pathway):
This pathway groups together all Escherichia coli tRNA charging reactions.

Reactions in order:
1. initiator tRNAMet + L-methionine + ATP => an L-methionyl-[initiator tRNAMet] + diphosphate + AMP (EC 6.1.1.10; RXN-16165)
2. a tRNAGly + glycine + ATP => a glycyl-[tRNAGly] + diphosphate + AMP (EC 6.1.1.14; GLYCINE--TRNA-LIGASE-RXN)
3. a tRNAHis + L-histidine + ATP => an L-histidyl-[tRNAHis] + diphosphate + AMP (EC 6.1.1.21; HISTIDINE--TRNA-LIGASE-RXN)
4. a tRNALys + L-lysine + ATP => an L-lysyl-[tRNALys] + diphosphate + AMP (EC 6.1.1.6; LYSINE--TRNA-LIGASE-RXN)
5. elongator tRNAMet + L-methionine + ATP => an L-methionyl-[elongator tRNAMet] + diphosphate + AMP (EC 6.1.1.10; METHIONINE--TRNA-LIGASE-RXN)
6. a tRNAPhe + L-phenylalanine + ATP => an L-phenylalanyl-[tRNAPhe] + diphosphate + AMP (EC 6.1.1.20; PHENYLALANINE--TRNA-LIGASE-RXN)
7. a tRNAPro + L-proline + ATP => an L-prolyl-[tRNAPro] + diphosphate + AMP (EC 6.1.1.15; PROLINE--TRNA-LIGASE-RXN)
8. a tRNAser + L-serine + ATP => an L-seryl-[tRNAser] + diphosphate + AMP (EC 6.1.1.11; SERINE--TRNA-LIGASE-RXN)
9. a tRNAThr + L-threonine + ATP => an L-threonyl-[tRNAThr] + diphosphate + AMP (EC 6.1.1.3; THREONINE--TRNA-LIGASE-RXN)
10. a tRNATrp + L-tryptophan + ATP => AMP + diphosphate + an L-tryptophanyl-[tRNATrp] (EC 6.1.1.2; TRYPTOPHAN--TRNA-LIGASE-RXN)
11. a tRNATyr + L-tyrosine + ATP => an L-tyrosyl-[tRNATyr] + diphosphate + AMP (EC 6.1.1.1; TYROSINE--TRNA-LIGASE-RXN)
12. tRNAasp + L-aspartate + ATP => an L-aspartyl-[tRNAasp] + diphosphate + AMP (EC 6.1.1.23, 6.1.1.12; ASPARTATE--TRNA-LIGASE-RXN)
13. tRNAAsn + L-asparagine + ATP => an L-asparaginyl-[tRNAAsn] + diphosphate + AMP (EC 6.1.1.22; ASPARAGINE--TRNA-LIGASE-RXN)
14. a tRNAAla + L-alanine + ATP => an L-alanyl-[tRNAAla] + diphosphate + AMP (EC 6.1.1.7; ALANINE--TRNA-LIGASE-RXN)
15. a tRNAVal + L-valine + ATP => an L-valyl-[tRNAVal] + diphosphate + AMP (EC 6.1.1.9; VALINE--TRNA-LIGASE-RXN)
16. a tRNALeu + L-leucine + ATP => an L-leucyl-[tRNALeu] + diphosphate + AMP (EC 6.1.1.4; LEUCINE--TRNA-LIGASE-RXN)
17. a tRNAIle + L-isoleucine + ATP => an L-isoleucyl-[tRNAIle] + diphosphate + AMP (EC 6.1.1.5; ISOLEUCINE--TRNA-LIGASE-RXN)
18. a tRNAglu + L-glutamate + ATP => an L-glutamyl-[tRNAGlu] + diphosphate + AMP (EC 6.1.1.17; GLURS-RXN)
19. a tRNAGln + L-glutamine + ATP => an L-glutaminyl-[tRNAGln] + diphosphate + AMP (EC 6.1.1.18; GLUTAMINE--TRNA-LIGASE-RXN)
20. a tRNACys + L-cysteine + ATP => an L-cysteinyl-[tRNACys] + diphosphate + AMP (EC 6.1.1.16; CYSTEINE--TRNA-LIGASE-RXN)
21. a tRNAArg + L-arginine + ATP => an L-arginyl-[tRNAArg] + diphosphate + AMP (EC 6.1.1.19; ARGININE--TRNA-LIGASE-RXN)

Genes (63): FEK30_RS07085, FEK30_RS04005, FEK30_RS11165, FEK30_RS13115, FEK30_RS12820, FEK30_RS10200, FEK30_RS12705, FEK30_RS01930, FEK30_RS06195, FEK30_RS12330, FEK30_RS04200, FEK30_RS07230, FEK30_RS01200, FEK30_RS12620, FEK30_RS06540, FEK30_RS06315, FEK30_RS04190, FEK30_RS15655, FEK30_RS06015, FEK30_RS01845, FEK30_RS03185, FEK30_RS15740, FEK30_RS07150, FEK30_RS15355, FEK30_RS13775, FEK30_RS10885, FEK30_RS03350, FEK30_RS03600, FEK30_RS10160, FEK30_RS11175, FEK30_RS08830, FEK30_RS12650, FEK30_RS05180, FEK30_RS14690, FEK30_RS03255, FEK30_RS14210, FEK30_RS03000, FEK30_RS05275, FEK30_RS05330, FEK30_RS11180, FEK30_RS03595, FEK30_RS14820, FEK30_RS04550, FEK30_RS06275, FEK30_RS09200, FEK30_RS04960, FEK30_RS02240, FEK30_RS06280, FEK30_RS14830, FEK30_RS07215, FEK30_RS08850, FEK30_RS14935, FEK30_RS12270, FEK30_RS06495, FEK30_RS08040, FEK30_RS10505, FEK30_RS09640, FEK30_RS13335, FEK30_RS14650, FEK30_RS09880, FEK30_RS15410, FEK30_RS14710, FEK30_RS04725
